Phosphatidylinositol signaling pathway in Ursus maritimus

Class: Signal transduction. Proteins placed by automatic annotation (unreviewed entries).

Member. Genes: INPP4A (A0A8M1FC84)
  1D-myo-inositol 3,4-bisphosphate + H2O = 1D-myo-inositol 3-phosphate + phosphate [RHEA:43388]
  1D-myo-inositol 1,3,4-trisphosphate + H2O = 1D-myo-inositol 1,3-bisphosphate + phosphate [RHEA:43392]
Member. Genes: INPP4A (A0A8M1FBA8)
  1D-myo-inositol 1,3,4-trisphosphate + H2O = 1D-myo-inositol 1,3-bisphosphate + phosphate [RHEA:43392]
  1D-myo-inositol 3,4-bisphosphate + H2O = 1D-myo-inositol 3-phosphate + phosphate [RHEA:43388]
